Organism: Glycine max
Source: MapMan bin assignment (MapMan store resource 533)

Genes assigned to this bin (7):
- glyma.09g124300
- glyma.18g148600
- LOC100499832 (uncharacterized LOC100499832)
- LOC100500540 (uncharacterized LOC100500540)
- LOC100776789 (photosystem I reaction center subunit VI, chloroplastic-like)
- LOC100806824 (photosystem I reaction center subunit VI, chloroplastic)
- LOC100811201 (photosystem I reaction center subunit VI-2, chloroplastic-like)

MapMan bin: Photosynthesis > photophosphorylation > photosystem I > PS-I complex > component PsaH
Identifier: 1.1.4.2.8
Parent bin: Photosynthesis > photophosphorylation > photosystem I > PS-I complex
